One subsystem of phaeogem Chordaria linearis, a genome-scale metabolic model of Chordaria linearis: 12 reactions and 23 genes.

1. Acyl-[acyl-carrier-protein]:malonyl-[acyl-carrier-protein]
   an acetyl-[acp] + a malonyl-[acp] + H+ -> a soluble [acyl-carrier protein] + an acetoacetyl-[acp] + CO2  (cytosol)
   Genes: (C_linearis_contig20_5153_1 and C_linearis_contig45_10891_1) or (C_linearis_contig29_7309_1) or (C_linearis_contig3_7564_1) or (C_linearis_contig3_7565_1) or (C_linearis_contig2_4990_1) or (C_linearis_contig25_6485_1) or (C_linearis_contig20_5153_1 and C_linearis_contig45_10891_1 and C_linearis_contig45_10890_1) or (C_linearis_contig7_14564_1) or (C_linearis_contig25_6445_1) or (C_linearis_contig3_7564_1 and C_linearis_contig25_6445_1)

2. acetoacetyl-[acyl-carrier protein] reductase
   an acetoacetyl-[acp] + NADPH + H+ -> a (3R)-3-hydroxybutanoyl-[acp] + NADP+  (cytosol)
   Genes: (C_linearis_contig28_7260_1) or (C_linearis_contig75_15067_1) or (C_linearis_contig27_6790_1) or (C_linearis_contig51_11884_1) or (C_linearis_contig6_13133_1) or (C_linearis_contig51_11906_1) or (C_linearis_contig29_7376_1) or (C_linearis_contig51_11906_1 and C_linearis_contig8_15688_1) or (C_linearis_contig45_10961_1) or (C_linearis_contig5_11580_1)

3. (3R)-3-hydroxybutanoyl-[acyl-carrier-protein] hydratase
   a (3R)-3-hydroxybutanoyl-[acp] -> H2O + a (2E)-but-2-enoyl-[acp]  (cytosol)
   Genes: C_linearis_contig114_1592_1

4. crotonyl-[acyl-carrier protein] reductase (NADP)
   a (2E)-but-2-enoyl-[acp] + NADPH + H+ -> a butanoyl-[acp] + NADP+  (cytosol)
   Genes: (C_linearis_contig25_6332_1) or (C_linearis_contig10_651_1)

5. 3-oxo-hexanoyl-[acyl-carrier protein] synthase
   a butanoyl-[acp] + a malonyl-[acp] + H+ -> a 3-oxohexanoyl-[acp] + CO2 + a soluble [acyl-carrier protein]  (cytosol)
   Genes: (C_linearis_contig25_6445_1) or (C_linearis_contig3_7564_1) or (C_linearis_contig25_6485_1) or (C_linearis_contig29_7309_1) or (C_linearis_contig20_5153_1 and C_linearis_contig45_10891_1 and C_linearis_contig45_10890_1) or (C_linearis_contig3_7565_1) or (C_linearis_contig7_14564_1) or (C_linearis_contig2_4990_1) or (C_linearis_contig20_5153_1 and C_linearis_contig45_10891_1) or (C_linearis_contig3_7564_1 and C_linearis_contig25_6445_1)

6. 3-hydroxyhexanoyl-[acyl-carrier protein] reductase
   NADPH + a 3-oxohexanoyl-[acp] + H+ -> a (3R)-3-hydroxyhexanoyl-[acp] + NADP+  (cytosol)
   Genes: (C_linearis_contig75_15067_1) or (C_linearis_contig6_13133_1) or (C_linearis_contig28_7260_1) or (C_linearis_contig51_11906_1) or (C_linearis_contig27_6790_1) or (C_linearis_contig51_11884_1) or (C_linearis_contig29_7376_1) or (C_linearis_contig51_11906_1 and C_linearis_contig8_15688_1) or (C_linearis_contig45_10961_1) or (C_linearis_contig5_11580_1)

7. (3R)-3-Hydroxybutanoyl-[acyl-carrier-protein] hydro-lyase
   a (3R)-3-hydroxyhexanoyl-[acp] -> a (2E)-hex-2-enoyl-[acp] + H2O  (cytosol)
   Genes: C_linearis_contig114_1592_1

8. trans hex-2-enoyl-[acp] reductase
   a (2E)-hex-2-enoyl-[acp] + H+ + NADPH -> NADP+ + a hexanoyl-[acp]  (cytosol)
   Genes: (C_linearis_contig25_6332_1) or (C_linearis_contig10_651_1)

9. 3-oxo-octanoyl-[acyl-carrier protein] synthase
   a hexanoyl-[acp] + a malonyl-[acp] + H+ -> a 3-oxooctanoyl-[acp] + CO2 + a soluble [acyl-carrier protein]  (cytosol)
   Genes: (C_linearis_contig3_7564_1) or (C_linearis_contig25_6445_1) or (C_linearis_contig25_6485_1) or (C_linearis_contig29_7309_1) or (C_linearis_contig20_5153_1 and C_linearis_contig45_10891_1 and C_linearis_contig45_10890_1) or (C_linearis_contig3_7565_1) or (C_linearis_contig7_14564_1) or (C_linearis_contig2_4990_1) or (C_linearis_contig20_5153_1 and C_linearis_contig45_10891_1) or (C_linearis_contig3_7564_1 and C_linearis_contig25_6445_1)

10. 3-oxo-octanoyl-[acyl-carrier protein] reductase
   a 3-oxooctanoyl-[acp] + NADPH + H+ -> a (3R)-3-hydroxyoctanoyl-[acp] + NADP+  (cytosol)
   Genes: (C_linearis_contig27_6790_1) or (C_linearis_contig28_7260_1) or (C_linearis_contig75_15067_1) or (C_linearis_contig51_11884_1) or (C_linearis_contig51_11906_1) or (C_linearis_contig6_13133_1) or (C_linearis_contig29_7376_1) or (C_linearis_contig51_11906_1 and C_linearis_contig8_15688_1) or (C_linearis_contig45_10961_1) or (C_linearis_contig5_11580_1)

11. (3R)-3-hydroxyoctanoyl-[acyl-carrier protein] hydro-lyase (oct-2-enoyl-[acyl-carrier protein]-forming)
   a (3R)-3-hydroxyoctanoyl-[acp] -> a (2E)-oct-2-enoyl-[acp] + H2O  (cytosol)
   Genes: C_linearis_contig114_1592_1

12. trans oct-2-enoyl-[acyl-carrier protein] reductase
   a (2E)-oct-2-enoyl-[acp] + NADPH + H+ -> an octanoyl-[acp] + NADP+  (cytosol)
   Genes: (C_linearis_contig25_6332_1) or (C_linearis_contig10_651_1)

Genes: C_linearis_contig20_5153_1, C_linearis_contig45_10891_1, C_linearis_contig29_7309_1, C_linearis_contig3_7564_1, C_linearis_contig3_7565_1, C_linearis_contig2_4990_1, C_linearis_contig25_6485_1, C_linearis_contig45_10890_1, C_linearis_contig7_14564_1, C_linearis_contig25_6445_1, C_linearis_contig114_1592_1, C_linearis_contig28_7260_1, C_linearis_contig75_15067_1, C_linearis_contig27_6790_1, C_linearis_contig51_11884_1, C_linearis_contig6_13133_1, C_linearis_contig51_11906_1, C_linearis_contig29_7376_1, C_linearis_contig8_15688_1, C_linearis_contig45_10961_1, C_linearis_contig5_11580_1, C_linearis_contig25_6332_1, C_linearis_contig10_651_1

Subsystem: octanoyl-[acyl-carrier protein] biosynthesis (mitochondria, yeast)